Ubiquinone biosynthesis in Aspergillus fumigatus Af293

Class: Cofactor biosynthesis. Proteins placed by automatic annotation (unreviewed entries).

Member: 2-methoxy-6-polyprenyl-1,4-benzoquinol methylase (EC 2.1.1.201). Genes: COQ5 (AFUA_6G08850, Q4WMS8)
  a 2-methoxy-6-(all-trans-polyprenyl)benzene-1,4-diol + S-adenosyl-L-methionine = a 5-methoxy-2-methyl-3-(all-trans-polyprenyl)benzene-1,4-diol + S-adenosyl-L-homocysteine + H(+) [RHEA:28286]
Member: 3-demethylubiquinol 3-O-methyltransferase (EC 2.1.1.64); polyprenyldihydroxybenzoate methyltransferase (EC 2.1.1.114). Genes: COQ3 (AFUA_4G10370, Q4WPT3)
  a 3-demethylubiquinol + S-adenosyl-L-methionine = a ubiquinol + S-adenosyl-L-homocysteine + H(+) [RHEA:44380]
  a 3-demethylubiquinone + S-adenosyl-L-methionine = a ubiquinone + S-adenosyl-L-homocysteine [RHEA:81215]
  a 3,4-dihydroxy-5-(all-trans-polyprenyl)benzoate + S-adenosyl-L-methionine = a 4-hydroxy-3-methoxy-5-(all-trans-polyprenyl)benzoate + S-adenosyl-L-homocysteine + H(+) [RHEA:44452]
Member: 4-hydroxybenzoate polyprenyltransferase (EC 2.5.1.39). Genes: AFUA_6G07240 (Q4WN85), AFUA_4G05970 (Q4WNJ5)
  an all-trans-polyprenyl diphosphate + 4-hydroxybenzoate = a 4-hydroxy-3-(all-trans-polyprenyl)benzoate + diphosphate [RHEA:44504]
Member: 3-demethoxyubiquinol 3-hydroxylase (EC 1.14.99.60). Genes: COQ7 (AFUA_2G01890, Q4WIG9)
  a 5-methoxy-2-methyl-3-(all-trans-polyprenyl)benzene-1,4-diol + AH2 + O2 = a 3-demethylubiquinol + A + H2O [RHEA:50908]
Member: 2-methoxy-6-polyprenylphenol 4-hydroxylase (EC 1.14.15.46); 4-hydroxy-3-polyprenylbenzoate 5-hydroxylase (EC 1.14.15.45). Genes: COQ6 (AFUA_4G12930, Q4WQI4)
  a 2-methoxy-6-(all-trans-polyprenyl)phenol + 2 reduced [2Fe-2S]-[ferredoxin] + O2 + 2 H(+) = a 2-methoxy-6-(all-trans-polyprenyl)benzene-1,4-diol + 2 oxidized [2Fe-2S]-[ferredoxin] + H2O [RHEA:81183]
  a 4-hydroxy-3-(all-trans-polyprenyl)benzoate + 2 reduced [2Fe-2S]-[ferredoxin] + O2 + 2 H(+) = a 3,4-dihydroxy-5-(all-trans-polyprenyl)benzoate + 2 oxidized [2Fe-2S]-[ferredoxin] + H2O [RHEA:81195]
Other members. Genes: AFUA_6G12310 (Q4WLU3)
